Purine nucleoside salvage in Alicyclobacillus hesperidum

Class: Purine metabolism. Proteins placed by automatic annotation (unreviewed entries).

Member: purine-nucleoside phosphorylase (EC 2.4.2.1). Genes: SAMN04489725_11664 (A0A1H2WS92)
  a purine D-ribonucleoside + phosphate = a purine nucleobase + alpha-D-ribose 1-phosphate [RHEA:19805]
